Isopentenyl diphosphate biosynthesis via DXP pathway in Thiocystis violascens DSM 198

Class: Isoprenoid biosynthesis. Proteins placed by automatic annotation (unreviewed entries).

Sub-pathway: isopentenyl diphosphate from 1-deoxy-D-xylulose 5-phosphate
Step 1 of 6: 1-deoxy-D-xylulose-5-phosphate reductoisomerase (EC 1.1.1.267). Genes: dxr (Thivi_2751, I3YCF1)
  2-C-methyl-D-erythritol 4-phosphate + NADP(+) = 1-deoxy-D-xylulose 5-phosphate + NADPH + H(+) [RHEA:13717]
Step 2 of 6: 2-C-methyl-D-erythritol 4-phosphate cytidylyltransferase (EC 2.7.7.60). Genes: ispD (Thivi_3977, I3YFP4)
  2-C-methyl-D-erythritol 4-phosphate + CTP + H(+) = 4-CDP-2-C-methyl-D-erythritol + diphosphate [RHEA:13429]
Step 3 of 6: 4-(cytidine 5'-diphospho)-2-C-methyl-D-erythritol kinase (EC 2.7.1.148). Genes: ispE (Thivi_4176, I3YG76)
  4-CDP-2-C-methyl-D-erythritol + ATP = 4-CDP-2-C-methyl-D-erythritol 2-phosphate + ADP + H(+) [RHEA:18437]
Step 4 of 6: 2-C-methyl-D-erythritol 2,4-cyclodiphosphate synthase (EC 4.6.1.12). Genes: ispF (Thivi_0503, I3Y6E6)
  4-CDP-2-C-methyl-D-erythritol 2-phosphate = 2-C-methyl-D-erythritol 2,4-cyclic diphosphate + CMP [RHEA:23864]
Step 5 of 6: (E)-4-hydroxy-3-methylbut-2-enyl-diphosphate synthase (flavodoxin) (EC 1.17.7.3). Genes: ispG (Thivi_0806, I3Y780)
  (2E)-4-hydroxy-3-methylbut-2-enyl diphosphate + oxidized [flavodoxin] + H2O + 2 H(+) = 2-C-methyl-D-erythritol 2,4-cyclic diphosphate + reduced [flavodoxin] [RHEA:43604]
Step 6 of 6: 4-hydroxy-3-methylbut-2-enyl diphosphate reductase (EC 1.17.7.4). Genes: ispH (Thivi_4529, I3YH56)
  isopentenyl diphosphate + 2 oxidized [2Fe-2S]-[ferredoxin] + H2O = (2E)-4-hydroxy-3-methylbut-2-enyl diphosphate + 2 reduced [2Fe-2S]-[ferredoxin] + 2 H(+) [RHEA:24488]
  dimethylallyl diphosphate + 2 oxidized [2Fe-2S]-[ferredoxin] + H2O = (2E)-4-hydroxy-3-methylbut-2-enyl diphosphate + 2 reduced [2Fe-2S]-[ferredoxin] + 2 H(+) [RHEA:24825]
